Folate transport and metabolism - Deinococcus soli (ex Cha et al. 2016)
KEGG pathway dch04981
Organism: Deinococcus soli (ex Cha et al. 2016) (Prokaryotes > Bacteria > Deinococcota > Deinococcus)
Derived from the reference map by orthology, which does not show that the pathway is active here.
Only part of this genome's gene assignments is listed here.
Class: Organismal Systems > Digestive system

Genes:
- SY84_08965: diacylglycerol kinase [K00287; EC 1.5.1.3]
- metH (SY84_15330): B12-dependent methionine synthase [K00548; EC 2.1.1.13]
- SY84_08980: thymidylate synthase [K00560; EC 2.1.1.45]
- glyA (SY84_06915): serine hydroxymethyltransferase [K00600; EC 2.1.2.1]
- SY84_07640: 5-formyltetrahydrofolate cyclo-ligase [K01934; EC 6.3.3.2]
- SY84_12845: 5-formyltetrahydrofolate cyclo-ligase [K01934; EC 6.3.3.2]
